Prephenate biosynthesis in Streptomyces luteogriseus

Class: Metabolic intermediate biosynthesis. Proteins placed by automatic annotation (unreviewed entries).

Other members. Genes: BJ965_006771 (A0A7W7DTY1)
